L-threonine degradation via oxydo-reductase pathway in Chryseobacterium taklimakanense

Class: Amino-acid degradation. Proteins placed by automatic annotation (unreviewed entries).

Sub-pathway: glycine from L-threonine
Step 2 of 2: glycine C-acetyltransferase (EC 2.3.1.29). Genes: kbl (SAMEA4412677_00455, A0A239WMR8)
  glycine + acetyl-CoA = (2S)-2-amino-3-oxobutanoate + CoA [RHEA:20736]
